Organism: Rattus norvegicus (translated from human by orthology)

Regulation collected from pathway and interaction resources:
- Signalling regulators without a cited paper, each activates [this gene product]: A0A0G2KAB1, A0A8I6A6S0, Aurkb, Clk2, Vrk3, Wee1 [Wang]

Target: Zic4
Identifier: A0A8I6ATI6